TLE3: predicted functional interactions
Reactome functional interaction network. Organism: Homo sapiens.

TLE3 has a predicted functional interaction (classifier score) with ARID2 (0.94), ASXL2 (0.89), CCAR1 (0.91), CIC (0.93), EBF3 (0.91), EN1 (0.91), ERG (0.93), FOXI1 (0.95), FOXJ2 (0.91), FOXL1 (0.91), FOXQ1 (0.91), HBP1 (0.88), HES6 (0.95), HES7 (0.92), HLX (0.92), HOXC13 (0.91), HOXC8 (0.91), ISX (0.93), L3MBTL3 (0.90), LHX6 (0.91), MEAF6 (0.90), MED15 (0.91), MED23 (0.91), MIDEAS (0.91), NCOR2 (0.91), NFIC (0.91), NKX2-5 (0.91), NLK (0.91), RIPPLY1 (0.94), RUNX1 (0.91), SIX6 (0.91), SMARCC2 (0.89), SRRT (0.91), TAF4 (0.91), TBX15 (0.95), TBX20 (0.91), TEAD1 (0.91), TLE1 (0.93), TLE2 (0.96), TLE4 (0.91), TLX2 (0.91), TLX3 (0.89), VSX1 (0.91), ZBTB4 (0.91), ZFHX3 (0.91), ZNF217 (0.94), ZNF281 (0.91), ZNF318 (0.91), ZNF503 (0.93).